superpathway of pyrimidine deoxyribonucleotides de novo biosynthesis

Organism: Bifidobacterium breve 689b
Source: Bifidobacterium_breve_689b_PGDB PathoLogic 1.0 (computationally predicted pathway/genome database)

Steps:
[UMP biosynthesis I]
1. 2 ATP + L-glutamine + hydrogencarbonate + H2O => L-glutamate + carbamoyl phosphate + 2 ADP + phosphate + 2 H+ (EC 6.3.5.5; CARBPSYN-RXN)
   enzyme: Carbamoyl-phosphate synthase small chain, encoded by carA (KFKCNJGC_00651)
   enzyme: Carbamoyl-phosphate synthase large chain, encoded by carB (KFKCNJGC_00652)
2. L-aspartate + carbamoyl phosphate => H+ + N-carbamoyl-L-aspartate + phosphate (EC 2.1.3.2; ASPCARBTRANS-RXN)
   enzyme: Aspartate carbamoyltransferase regulatory chain, encoded by pyrI (KFKCNJGC_01004)
   enzyme: Aspartate carbamoyltransferase catalytic subunit, encoded by pyrB (KFKCNJGC_01003)
3. H+ + N-carbamoyl-L-aspartate => (S)-dihydroorotate + H2O (EC 3.5.2.3; DIHYDROOROT-RXN)
   enzyme: Dihydroorotase, encoded by pyrC (KFKCNJGC_01005)
4. an electron-transfer quinone + (S)-dihydroorotate [in] => an electron-transfer quinol + orotate [in] (EC 1.3.5.2; DIHYDROOROTATE-DEHYDROGENASE-RXN)
   enzyme: Dihydroorotate dehydrogenase (quinone), encoded by pyrD_1 (KFKCNJGC_00476)
5. 5-phospho-α-D-ribose 1-diphosphate + orotate => orotidine 5'-phosphate + diphosphate (EC 2.4.2.10; OROPRIBTRANS-RXN)
   enzyme: Orotate phosphoribosyltransferase, encoded by pyrE_1 (KFKCNJGC_00771), pyrE_2 (KFKCNJGC_01009)
6. H+ + orotidine 5'-phosphate => CO2 + UMP (EC 4.1.1.23; OROTPDECARB-RXN)
   enzyme: Orotidine 5'-phosphate decarboxylase, encoded by pyrF_2 (KFKCNJGC_01006), pyrF_1 (KFKCNJGC_00653)
[UTP and CTP de novo biosynthesis]
7. ATP + UMP => ADP + UDP (EC 2.7.4.22, 2.7.4.14; RXN-12002)
   enzyme: Uridylate kinase, encoded by pyrH (KFKCNJGC_01137)
8. ATP + UDP => ADP + UTP (EC 2.7.4.6; UDPKIN-RXN)
   no enzyme is linked to this step in the database
9. ATP + UTP + L-glutamine + H2O => 2 H+ + ADP + phosphate + CTP + L-glutamate (EC 6.3.4.2; CTPSYN-RXN)
   enzyme: CTP synthase, encoded by pyrG (KFKCNJGC_00933)
[pyrimidine deoxyribonucleotides de novo biosynthesis I]
10. UDP + a reduced thioredoxin => dUDP + an oxidized thioredoxin + H2O (EC 1.17.4.1; UDPREDUCT-RXN)
   enzyme: Ribonucleoside-diphosphate reductase subunit beta nrdF2, encoded by nrdF2 (KFKCNJGC_01958)
   enzyme: Ribonucleoside-diphosphate reductase subunit alpha 1, encoded by nrdE1 (KFKCNJGC_01960)
11. ATP + dUDP => ADP + dUTP (EC 2.7.4.6; DUDPKIN-RXN)
   no enzyme is linked to this step in the database
12. dUTP + H2O => H+ + dUMP + diphosphate (EC 3.6.1.23, 3.6.1.9; DUTP-PYROP-RXN)
   enzyme: Deoxyuridine 5'-triphosphate nucleotidohydrolase, encoded by dut (KFKCNJGC_01205)
   enzyme: Non-canonical purine NTP pyrophosphatase, encoded by KFKCNJGC_00406
13. a 5,10-methylenetetrahydrofolate + dUMP => dTMP + a 7,8-dihydrofolate (EC 2.1.1.45; THYMIDYLATESYN-RXN)
   enzyme: Thymidylate synthase ThyA, encoded by thyA (KFKCNJGC_01621)
14. ATP + dTMP => ADP + dTDP (EC 2.7.4.12, 2.7.4.13, 2.7.4.9; DTMPKI-RXN)
   enzyme: Thymidylate kinase, encoded by tmk (KFKCNJGC_00160)
15. ATP + dTDP => ADP + dTTP (EC 2.7.4.6; DTDPKIN-RXN)
   no enzyme is linked to this step in the database
16. H2O + CTP => H+ + phosphate + CDP (EC 3.6.1.15; RXN-12195)
   no enzyme is linked to this step in the database
17. CDP + a reduced thioredoxin => dCDP + an oxidized thioredoxin + H2O (EC 1.17.4.1; CDPREDUCT-RXN)
   enzyme: Ribonucleoside-diphosphate reductase subunit beta nrdF2, encoded by nrdF2 (KFKCNJGC_01958)
   enzyme: Ribonucleoside-diphosphate reductase subunit alpha 1, encoded by nrdE1 (KFKCNJGC_01960)
18. ATP + dCDP => ADP + dCTP (EC 2.7.4.6; DCDPKIN-RXN)
   no enzyme is linked to this step in the database

Genes (18): carA, carB, pyrI, pyrB, pyrC, pyrD_1, pyrE_1, pyrE_2, pyrF_2, pyrF_1, pyrH, pyrG, nrdF2, nrdE1, dut, KFKCNJGC_00406, thyA, tmk

Identifier: PWY-7211
Pathway class: Pyrimidine Deoxyribonucleotide De Novo Biosynthesis
Sub-pathways: UTP and CTP de novo biosynthesis; UMP biosynthesis I; superpathway of pyrimidine ribonucleotides de novo biosynthesis; pyrimidine deoxyribonucleotides de novo biosynthesis I
Linked pathways: L-aspartate -> L-aspartate biosynthesis
Evidence: computational
